Organism: Kribbella shirazensis. Proteins placed by automatic annotation (unreviewed entries).

Other members. Genes: BJY22_001254 (A0A7X5V7V6)

Pathway: glycosylphosphatidylinositol-anchor biosynthesis (glycolipid biosynthesis) in Kribbella shirazensis.
